A KEGG organism pathway
Organism: Nyctereutes procyonoides (raccoon dog) (Eukaryotes > Animals > Mammals > Carnivora)
Projected from a reference pathway through KEGG orthologs, so not all of it need apply to this organism.

Interactions and regulation (reference wiring, genes placed by orthology)
- Calcium cation activates PRKCA/PRKCB/PRKCG.
- Acetylcholine activates CHRM2, CHRM4, 129510377 [CHRNA7], CHRM1/CHRM3/CHRM5, CHRM5, CHRM3, CHRM1 and CHRNA4 group (CHRNA4, CHRNB2, CHRNA3, CHRNB4, CHRNA6, 129510377 [CHRNA7]).
- CHRM2 activates GNAI1 group (GNAI1, GNAI3, GNAI2, GNAO1, GNB1, GNB2, GNB3, GNB4, GNB5, GNG2, GNG3, GNG4, GNG5, GNG7, GNG8, GNG10, GNG11, GNG12, GNG14, GNG13, GNGT1, GNGT2, 129520847 [GNG5]).
- GNAI1 group inhibits CACNA1A/CACNA1B.
- CHRM4 activates GNAI1 group.
- CHRM1 activates GNAQ/GNA11.
- GNAQ/GNA11 activates PLCB1 group (PLCB1, PLCB2, PLCB4, PLCB3).
- PLCB1 group activates D-myo-Inositol 1,4,5-trisphosphate and Diacylglycerol.
- Diacylglycerol activates PRKCA/PRKCB/PRKCG.
- D-myo-Inositol 1,4,5-trisphosphate activates ITPR1/ITPR2/ITPR3.
- CHRM3 activates GNAQ/GNA11.
- CHRM5 activates GNAQ/GNA11.
- GNAI1 group activates KCNJ3/KCNJ6 and PIK3CG/PIK3R6/PIK3R5.
- GNAI1 group inhibits ADCY2 group (ADCY2, ADCY3, ADCY4, ADCY5, ADCY6, ADCY7, ADCY8, ADCY9, 129515724 [ADCY1], 129516202 [ADCY1]).
- PIK3CG/PIK3R6/PIK3R5 indirectly activates HRAS/KRAS/NRAS.
- HRAS/KRAS/NRAS indirectly activates MAP2K1.
- MAP2K1 activates MAPK1/MAPK3/129502349 [ERK] by phosphorylation.
- MAPK1/MAPK3/129502349 [ERK] activates FOS.
- ADCY2 group activates 3',5'-Cyclic AMP.
- 3',5'-Cyclic AMP activates PRKACB/PRKACA.
- PRKACB/PRKACA activates Sodium cation/Calcium cation.
- PRKACB/PRKACA activates ADCY2 group.
- PRKACB/PRKACA indirectly activates MAPK1/MAPK3/129502349 [ERK].
- Sodium cation/Calcium cation activates CAMK2B group (CAMK2B, CAMK2G, CAMK2A, CAMK2D, CAMK4) and FYN.
- FYN activates PIK3CD group (PIK3CD, PIK3CA, PIK3CB, PIK3R1, PIK3R3, PIK3R2).
- PIK3CD group activates AKT3 group (AKT3, AKT1, AKT2, 129517633 [AKT], 129514778 [AKT]) by phosphorylation.
- AKT3 group activates 129495480 [BCL2]/129514527 [BCL2].
- CAMK2B group indirectly activates MAPK1/MAPK3/129502349 [ERK].
- MAPK1/MAPK3/129502349 [ERK] indirectly activates CREB1 group (CREB1, ATF4, CREB3L4, CREB3, CREB3L1, CREB3L2, CREB3L3, CREB5, 129518269 [CREB1]).
- CHRNA4 group activates JAK2.
- JAK2 activates PIK3CD group.

Genes
- CHAT (129523001): choline O-acetyltransferase [K00623; EC 2.3.1.6]
- ACHE (129519694): acetylcholinesterase isoform X1 [K01049; EC 3.1.1.7]
- SLC18A3 (129522794): vesicular acetylcholine transporter [K14636]
- CHRM1 (129499185): muscarinic acetylcholine receptor M1 [K04129]
- CHRM3 (129499244): muscarinic acetylcholine receptor M3 [K04131]
- CHRM5 (129504266): muscarinic acetylcholine receptor M5 [K04133]
- GNAQ (129500644): guanine nucleotide-binding protein G(q) subunit alpha [K04634]
- GNA11 (129522061): guanine nucleotide-binding protein subunit alpha-11 [K04635]
- PLCB1 (129496894): 1-phosphatidylinositol 4,5-bisphosphate phosphodiesterase beta-1 isoform X1 [K05858; EC 3.1.4.11]
- PLCB2 (129504276): 1-phosphatidylinositol 4,5-bisphosphate phosphodiesterase beta-2 isoform X1 [K05858; EC 3.1.4.11]
- PLCB4 (129497646): 1-phosphatidylinositol 4,5-bisphosphate phosphodiesterase beta-4 isoform X1 [K05858; EC 3.1.4.11]
- PLCB3 (129500550): 1-phosphatidylinositol 4,5-bisphosphate phosphodiesterase beta-3 [K05858; EC 3.1.4.11]
- ITPR1 (129521608): inositol 1,4,5-trisphosphate receptor type 1 isoform X1 [K04958]
- ITPR2 (129505465): inositol 1,4,5-trisphosphate receptor type 2 [K04959]
- ITPR3 (129512495): inositol 1,4,5-trisphosphate receptor type 3 isoform X1 [K04960]
- PRKCA (129494612): protein kinase C alpha type [K02677; EC 2.7.11.13]
- PRKCB (129519978): protein kinase C beta type isoform X1 [K19662; EC 2.7.11.13]
- PRKCG (129500385): protein kinase C gamma type [K19663; EC 2.7.11.13]
- KCNQ1 (129502588): potassium voltage-gated channel subfamily KQT member 1 [K04926]
- KCNQ2 (129521521): potassium voltage-gated channel subfamily KQT member 2 isoform X1 [K04927]
- KCNQ3 (129502517): potassium voltage-gated channel subfamily KQT member 3 [K04928]
- KCNQ4 (129520851): potassium voltage-gated channel subfamily KQT member 4 isoform X1 [K04929]
- KCNQ5 (129513155): potassium voltage-gated channel subfamily KQT member 5 isoform X1 [K04930]
- KCNJ2 (129517232): inward rectifier potassium channel 2 [K04996]
- KCNJ12 (129497584): ATP-sensitive inward rectifier potassium channel 12 [K05005]
- KCNJ4 (129512022): inward rectifier potassium channel 4 [K04998]
- KCNJ14 (129500159): ATP-sensitive inward rectifier potassium channel 14 [K05007]
- CHRM2 (129515649): muscarinic acetylcholine receptor M2 [K04130]
- CHRM4 (129500068): muscarinic acetylcholine receptor M4 [K04132]
- GNAI1 (129494269): guanine nucleotide-binding protein G(i) subunit alpha-1 [K04630]
- GNAI3 (129519569): guanine nucleotide-binding protein G(i) subunit alpha-3 [K04630]
- GNAI2 (129522106): guanine nucleotide-binding protein G(i) subunit alpha-2 [K04630]
- GNAO1 (129513852): guanine nucleotide-binding protein G(o) subunit alpha isoform X1 [K04534]
- GNB1 (129497735): guanine nucleotide-binding protein G(I)/G(S)/G(T) subunit beta-1 [K04536]
- GNB2 (129520313): guanine nucleotide-binding protein G(I)/G(S)/G(T) subunit beta-2 [K04537]
- GNB3 (129503454): guanine nucleotide-binding protein G(I)/G(S)/G(T) subunit beta-3 [K07825]
- GNB4 (129498348): guanine nucleotide-binding protein subunit beta-4 [K04538]
- GNB5 (129506463): guanine nucleotide-binding protein subunit beta-5 isoform X1 [K04539]
- GNG2 (129496421): guanine nucleotide-binding protein G(I)/G(S)/G(O) subunit gamma-2 [K07826]
- GNG3 (129501173): guanine nucleotide-binding protein G(I)/G(S)/G(O) subunit gamma-3 [K04540]
- GNG4 (129499161): guanine nucleotide-binding protein G(I)/G(S)/G(O) subunit gamma-4 isoform X1 [K04541]
- GNG5 (129520219): guanine nucleotide-binding protein G(I)/G(S)/G(O) subunit gamma-5 [K04542]
- 129520847: guanine nucleotide-binding protein G(I)/G(S)/G(O) subunit gamma-5-like [K04542]
- GNG7 (129522362): guanine nucleotide-binding protein G(I)/G(S)/G(O) subunit gamma-7 [K04543]
- GNG8 (129499702): guanine nucleotide-binding protein G(I)/G(S)/G(O) subunit gamma-8 [K04544]
- GNG10 (129494664): guanine nucleotide-binding protein G(I)/G(S)/G(O) subunit gamma-10 [K04545]
- GNG11 (129498223): guanine nucleotide-binding protein G(I)/G(S)/G(O) subunit gamma-11 [K04546]
- GNG12 (129519244): guanine nucleotide-binding protein G(I)/G(S)/G(O) subunit gamma-12 [K04347]
- GNG14 (129521436): putative guanine nucleotide-binding protein G(I)/G(S)/G(O) subunit gamma-14 [K04347]
- GNG13 (129519415): guanine nucleotide-binding protein G(I)/G(S)/G(O) subunit gamma-13 [K04547]
- GNGT1 (129498294): guanine nucleotide-binding protein G(T) subunit gamma-T1 [K04548]
- GNGT2 (129512848): guanine nucleotide-binding protein G(I)/G(S)/G(O) subunit gamma-T2 [K04549]
- KCNJ3 (129498792): G protein-activated inward rectifier potassium channel 1 isoform X1 [K04997]
- KCNJ6 (129501980): G protein-activated inward rectifier potassium channel 2 isoform X1 [K05000]
- PIK3CG (129494039): phosphatidylinositol 4,5-bisphosphate 3-kinase catalytic subunit gamma isoform [K21289; EC 2.7.1.153]
- PIK3R6 (129496567): phosphoinositide 3-kinase regulatory subunit 6 isoform X1 [K21290]
- PIK3R5 (129497926): phosphoinositide 3-kinase regulatory subunit 5 isoform X1 [K21290]
- HRAS (129494224): GTPase HRas isoform X1 [K02833]
- KRAS (129505561): GTPase KRas isoform X1 [K07827]
- NRAS (129501466): GTPase NRas [K07828]
- MAP2K1 (129506345): dual specificity mitogen-activated protein kinase kinase 1 [K04368; EC 2.7.12.2]
- 129502349: mitogen-activated protein kinase 1/3 [K04371; EC 2.7.11.24]
- MAPK1 (129507918): mitogen-activated protein kinase 1 [K04371; EC 2.7.11.24]
- MAPK3 (129519082): mitogen-activated protein kinase 3 [K04371; EC 2.7.11.24]
- FOS (129496401): protein c-Fos [K04379]
- 129510377: nicotinic acetylcholine receptor alpha-7 [K04809]
- CHRNA4 (129496290): neuronal acetylcholine receptor subunit alpha-4 [K04806]
- CHRNB2 (129509121): neuronal acetylcholine receptor subunit beta-2 [K04813]
- CHRNA3 (129520705): neuronal acetylcholine receptor subunit alpha-3 [K04805]
- CHRNB4 (129520248): neuronal acetylcholine receptor subunit beta-4 [K04815]
- CHRNA6 (129516013): neuronal acetylcholine receptor subunit alpha-6 isoform X1 [K04808]
- 129515724: adenylate cyclase 1 [K08041; EC 4.6.1.1]
- 129516202: adenylate cyclase 1 [K08041; EC 4.6.1.1]
- ADCY2 (129498939): adenylate cyclase type 2 [K08042; EC 4.6.1.1]
- ADCY3 (129510932): adenylate cyclase type 3 [K08043; EC 4.6.1.1]
- ADCY4 (129499511): adenylate cyclase type 4 isoform X1 [K08044; EC 4.6.1.1]
- ADCY5 (129503910): adenylate cyclase type 5 [K08045; EC 4.6.1.1]
- ADCY6 (129517234): adenylate cyclase type 6 isoform X1 [K08046; EC 4.6.1.1]
- ADCY7 (129513386): adenylate cyclase type 7 isoform X1 [K08047; EC 4.6.1.1]
- ADCY8 (129502672): adenylate cyclase type 8 [K08048; EC 4.6.1.1]
- ADCY9 (129519450): adenylate cyclase type 9 [K08049; EC 4.6.1.1]
- PRKACB (129519960): cAMP-dependent protein kinase catalytic subunit beta isoform X1 [K04345; EC 2.7.11.11]
- PRKACA (129521768): cAMP-dependent protein kinase catalytic subunit alpha isoform X1 [K04345; EC 2.7.11.11]
- CREB1 (129522997): cyclic AMP-responsive element-binding protein 1 isoform X1 [K05870]
- 129518269: cyclic AMP-responsive element-binding protein 1-like [K05870]
- ATF4 (129511576): cyclic AMP-dependent transcription factor ATF-4 [K04374]
- CREB3L4 (129508719): cyclic AMP-responsive element-binding protein 3-like protein 4 isoform X1 [K09048]
- CREB3 (129494799): cyclic AMP-responsive element-binding protein 3 isoform X1 [K09048]
- CREB3L1 (129503105): cyclic AMP-responsive element-binding protein 3-like protein 1 [K09048]
- CREB3L2 (129515926): cyclic AMP-responsive element-binding protein 3-like protein 2 [K09048]
- CREB3L3 (129522278): cyclic AMP-responsive element-binding protein 3-like protein 3 [K09048]
- CREB5 (129502771): cyclic AMP-responsive element-binding protein 5 isoform X1 [K09047]
- CAMK2B (129515997): calcium/calmodulin-dependent protein kinase type II subunit beta isoform X1 [K04515; EC 2.7.11.17]
- CAMK2G (129509461): calcium/calmodulin-dependent protein kinase type II subunit gamma isoform X1 [K04515; EC 2.7.11.17]
- CAMK2A (129509507): calcium/calmodulin-dependent protein kinase type II subunit alpha isoform X1 [K04515; EC 2.7.11.17]
- CAMK2D (129521159): calcium/calmodulin-dependent protein kinase type II subunit delta isoform X1 [K04515; EC 2.7.11.17]
- CAMK4 (129503274): calcium/calmodulin-dependent protein kinase type IV [K05869; EC 2.7.11.17]
- JAK2 (129499911): tyrosine-protein kinase JAK2 [K04447; EC 2.7.10.2]
- FYN (129513108): tyrosine-protein kinase Fyn isoform X1 [K05703; EC 2.7.10.2]
- PIK3CD (129496789): phosphatidylinositol 4,5-bisphosphate 3-kinase catalytic subunit delta isoform isoform X1 [K00922; EC 2.7.1.153]
- PIK3CA (129498637): phosphatidylinositol 4,5-bisphosphate 3-kinase catalytic subunit alpha isoform [K00922; EC 2.7.1.153]
- PIK3CB (129507069): phosphatidylinositol 4,5-bisphosphate 3-kinase catalytic subunit beta isoform [K00922; EC 2.7.1.153]
- PIK3R1 (129513452): phosphatidylinositol 3-kinase regulatory subunit alpha isoform X1 [K02649]
- PIK3R3 (129520803): phosphatidylinositol 3-kinase regulatory subunit gamma isoform X1 [K02649]
- PIK3R2 (129522073): phosphatidylinositol 3-kinase regulatory subunit beta [K02649]
- AKT3 (129508823): RAC-gamma serine/threonine-protein kinase [K04456; EC 2.7.11.1]
- AKT1 (129495892): RAC-alpha serine/threonine-protein kinase [K04456; EC 2.7.11.1]
- AKT2 (129499851): RAC-beta serine/threonine-protein kinase isoform X1 [K04456; EC 2.7.11.1]
- 129517633: RAC serine/threonine-protein kinase [K04456; EC 2.7.11.1]
- 129514778: RAC serine/threonine-protein kinase [K04456; EC 2.7.11.1]
- 129495480: apoptosis regulator Bcl-2 isoform X1 [K02161]
- 129514527: apoptosis regulator Bcl-2 isoform X1 [K02161]
- CACNA1A (129522364): voltage-dependent P/Q-type calcium channel subunit alpha-1A isoform X1 [K04344]
- CACNA1B (129515558): voltage-dependent N-type calcium channel subunit alpha-1B [K04849]
- CACNA1C (129503382): LOW QUALITY PROTEIN: voltage-dependent L-type calcium channel subunit alpha-1C [K04850]
- CACNA1D (129521343): voltage-dependent L-type calcium channel subunit alpha-1D [K04851]
- CACNA1F (129517804): voltage-dependent L-type calcium channel subunit alpha-1F isoform X1 [K04853]
- CACNA1S (129505985): voltage-dependent L-type calcium channel subunit alpha-1S [K04857]
- SLC5A7 (129512058): high affinity choline transporter 1 [K14387]

Compounds on the reference map, across all species
CoA; Acetyl-CoA; Acetate; Calcium cation; Choline; Diacylglycerol; Potassium cation; 3',5'-Cyclic AMP; D-myo-Inositol 1,4,5-trisphosphate; Sodium cation; Acetylcholine; 1-Phosphatidyl-D-myo-inositol 4,5-bisphosphate

This pathway is Cholinergic synapse - Nyctereutes procyonoides (raccoon dog).
KEGG pathway npo04725
Class: Organismal Systems > Nervous system

Acetylcholine (ACh) is a neurotransmitter widely distributed in the central (and also peripheral, autonomic and enteric) nervous system (CNS). In the CNS, ACh facilitates many functions, such as learning, memory, attention and motor control. When released in the synaptic cleft, ACh binds to two distinct types of receptors: Ionotropic nicotinic acetylcholine receptors (nAChR) and metabotropic muscarinic acetylcholine receptors (mAChRs). The activation of nAChR by ACh leads to the rapid influx of Na+ and Ca2+ and subsequent cellular depolarization. Activation of mAChRs is relatively slow (milliseconds to seconds) and, depending on the subtypes present (M1-M5), they directly alter cellular homeostasis of phospholipase C, inositol trisphosphate, cAMP, and free calcium. In the cleft, ACh may also be hydrolyzed by acetylcholinesterase (AChE) into choline and acetate. The choline derived from ACh hydrolysis is recovered by a presynaptic high-affinity choline transporter (CHT).

Related pathways
- Glycerophospholipid metabolism; MAPK signaling pathway; Calcium signaling pathway; Synaptic vesicle cycle; Fat digestion and absorption
